Pathway: RNA polymerase - Candidatus Gromoviella agglomerans
KEGG pathway gagg03020
Organism: Candidatus Gromoviella agglomerans (Prokaryotes > Bacteria > Alphaproteobacteria > Gromoviella)
The steps and any description are KEGG's general ones. This genome's genes are matched to them by orthology.
Class: Genetic Information Processing > Transcription

## Genes
- Gromo_00467: DNA-directed RNA polymerase subunit beta [K03043; EC 2.7.7.6]
- Gromo_00468: DNA-directed RNA polymerase subunit beta' [K03046; EC 2.7.7.6]
- Gromo_00210: DNA-directed RNA polymerase subunit alpha [K03040; EC 2.7.7.6]
